Erythritol degradation in Croceicoccus naphthovorans

Class: Carbohydrate metabolism. Proteins placed by automatic annotation (unreviewed entries).

Member: L-erythrulose-1-phosphate isomerase (EC 5.3.1.33). Genes: tpiA (AB433_08235, A0A0G3XFI3)
  L-erythrulose 1-phosphate = D-erythrulose 4-phosphate [RHEA:49588]
